Protein export - Methylobacterium aquaticum
KEGG pathway maqu03060
Organism: Methylobacterium aquaticum (Prokaryotes > Bacteria > Alphaproteobacteria > Methylobacterium)
Genes are placed on KEGG's reference pathway by orthology. The organism may not use every step.
Class: Genetic Information Processing > Folding, sorting and degradation

Genes:
secY (Maq22A_c26935): preprotein translocase subunit SecY [K03076]
Maq22A_c22660: preprotein translocase subunit SecE [K03073]
Maq22A_c13215: preprotein translocase subunit SecG [K03075]
secF (Maq22A_c09295): preprotein translocase subunit SecF [K03074]
secD (Maq22A_c09300): preprotein translocase subunit SecD [K12257]
yajC (Maq22A_c09305): preprotein translocase subunit YajC [K03210]
yidC (Maq22A_c10085): insertase [K03217]
secA (Maq22A_1p37480): preprotein translocase subunit SecA [K03070; EC 7.4.2.8]
secB (Maq22A_c00840): preprotein translocase subunit SecB [K03071]
ffh (Maq22A_c15465): RNA-binding protein [K03106; EC 3.6.5.4]
ftsY (Maq22A_c05325): cell division protein FtsY [K03110]
tatA (Maq22A_c09330): twin-arginine translocation protein, TatA/Efamily subunit [K03116]
tatA (Maq22A_c09325): Sec-independent protein secretion pathway components [K03117]
tatC (Maq22A_c09320): MttB family protein [K03118]
lepB (Maq22A_c14120): signal peptidase [K03100; EC 3.4.21.89]
lspA (Maq22A_c10560): signal peptidase [K03101; EC 3.4.23.36]
